MapMan bin: Cellular respiration > oxidative phosphorylation > alternative NAD(P)H dehydrogenase activities > type-II NAD(P)H dehydrogenase activities > NAD(P)H dehydrogenase (NDC)
Species: Trochodendron aralioides
Database: MapMan bin assignment (PLAZA 5.0)
Identifier: 2.4.2.1.3
Parent bin: Cellular respiration > oxidative phosphorylation > alternative NAD(P)H dehydrogenase activities > type-II NAD(P)H dehydrogenase activities

Genes assigned to this bin (1):
- TAR376G0453
